Target: Nptx2
Organism: Mus musculus (translated from human by orthology)
Evidence: text mining, prediction, high-throughput screens or automatic expansion of pathway diagrams; not curated as such by hand
Identifier: O70340
Protein name: Neuronal pentraxin-2

Text-mined or predicted regulation:
1. Transcription factors without a cited paper, each regulates transcription of Nptx2: Cebpa, Egr1, Esr1, Fos, Foxa1, Gata3, Prdm14, Sox2, Spi1, Stat1, Tfap2c [PAZAR, DoRothEA confidence D]; E2f1 [RegNetwork, TRED, DoRothEA confidence D]; Ep300 [ENCODE-distal]; Setdb1 [ReMap, DoRothEA confidence D]